Vitamins and Cofactor Biosynthesis in Algoriphagus faecimaris DSM 23095
Subsystem of EMBL GEMs Algoriphagus faecimaris DSM 23095, a genome-scale metabolic model of Algoriphagus faecimaris DSM 23095. It holds 3 reactions and 3 genes.
The model file names no subsystems; reactions are grouped by the subsystem or pathway that their identifiers have in BiGG, VMH, KEGG or MetaCyc, so a group may be only a fragment of its pathway.

- CoA + H2O → 2 H+ + Pantetheine 4'-phosphate + Adenosine 3',5'-bisphosphate in the cytosol. Acyl Carrier Protein Synthase (EC 3.6.1.-), encoded by WP_087939051.1.
- 2 S-Adenosyl-L-methionine + Coproporphyrinogen III + 2 NADPH + 2 Ferredoxin (oxidized form 4:2) → 2 CO2 + 2 5'-Deoxyadenosine + 2 H+ + 2 L-Methionine + 2 NADP+ + Protoporphyrinogen IX + 2 Ferredoxin (reduced form 4:2) in the cytosol. Oxygen Independent coproporphyrinogen-III oxidase, encoded by WP_087938787.1.
- D-4'-Phosphopantothenate + CTP + L-Cysteine → N-((R)-4-Phosphopantothenoyl)-L-cysteine + CDP + H+ + Phosphate in the cytosol. Phosphopantothenate-cysteine ligase (EC 6.3.2.5), encoded by WP_087937989.1.